Pathway: Arginine and proline metabolism - Maioricimonas rarisocia
KEGG pathway mri00330
Organism: Maioricimonas rarisocia (Prokaryotes > Bacteria > Planctomycetota > Maioricimonas)
Derived from the reference map by orthology, which does not show that the pathway is active here.
Class: Metabolism > Amino acid metabolism

## Proline biosynthesis, glutamate => proline (module M00015, complete in this genome)
1) L-Glutamate => L-Glutamyl 5-phosphate. ATP + L-Glutamate <=> ADP + L-Glutamyl 5-phosphate (R00239, EC 2.7.2.11). Catalysed by glutamate 5-kinase: proB (Mal4_20770).
2) L-Glutamyl 5-phosphate => L-Glutamate 5-semialdehyde. L-Glutamate 5-semialdehyde + Orthophosphate + NADP+ <=> L-Glutamyl 5-phosphate + NADPH + H+ (R03313, EC 1.2.1.41). Catalysed by glutamate-5-semialdehyde dehydrogenase: proA_1 (Mal4_09490).
3) L-Glutamate 5-semialdehyde <=> (S)-1-Pyrroline-5-carboxylate. L-Glutamate 5-semialdehyde <=> (S)-1-Pyrroline-5-carboxylate + H2O (R03314). Non-enzymatic.
4) (S)-1-Pyrroline-5-carboxylate <=> L-Proline. L-Proline + NADP+ <=> (S)-1-Pyrroline-5-carboxylate + NADPH + H+ (R01251, EC 1.5.1.2). Catalysed by pyrroline-5-carboxylate reductase: proC (Mal4_46540).

## Further reactions
* L-Arginine => Agmatine. L-Arginine <=> Agmatine + CO2 (R00566, EC 4.1.1.19). Catalysed by arginine decarboxylase: speA (Mal4_14300).
* N4-Acetylaminobutanal => 4-Acetamidobutanoate. N4-Acetylaminobutanal + NAD+ + H2O <=> 4-Acetamidobutanoate + NADH + H+ (R05050, EC 1.2.1.3). Catalysed by aldehyde dehydrogenase (NAD+): feaB (Mal4_19910), puuC (Mal4_25180), alkH (Mal4_42780).
* (S)-1-Pyrroline-5-carboxylate <=> L-Proline. L-Proline + NAD+ <=> (S)-1-Pyrroline-5-carboxylate + NADH + H+ (R01248, EC 1.5.1.2). Catalysed by pyrroline-5-carboxylate reductase: proC.
* L-Arginine => L-Ornithine. L-Arginine + 2 H2O <=> L-Ornithine + CO2 + 2 Ammonia (R13308, EC 3.5.3.27). Catalysed by arginine dihydrolase: Mal4_13340.
* Agmatine => N-Carbamoylputrescine. Agmatine + H2O <=> N-Carbamoylputrescine + Ammonia (R01416, EC 3.5.3.12). Catalysed by agmatine deiminase: aguA (Mal4_14270).
* N-Carbamoylputrescine => Putrescine. N-Carbamoylputrescine + H2O <=> Putrescine + CO2 + Ammonia (R01152, EC 3.5.1.53). Catalysed by N-carbamoylputrescine amidase: Mal4_14280, ramA_3 (Mal4_23420).
* 4-Aminobutyraldehyde => 4-Aminobutanoate. 4-Aminobutyraldehyde + NADP+ + H2O <=> 4-Aminobutanoate + NADPH + H+ (R01986, EC 1.2.1.3). Catalysed by aldehyde dehydrogenase (NAD+): feaB, puuC, alkH.
* 4-Aminobutyraldehyde => 4-Aminobutanoate. 4-Aminobutyraldehyde + NAD+ + H2O <=> 4-Aminobutanoate + NADH + H+ (R02549, EC 1.2.1.3). Catalysed by aldehyde dehydrogenase (NAD+): feaB, puuC, alkH.
* Creatinine <=> Creatine. Creatinine + H2O <=> Creatine (R01884, EC 3.5.2.10). Catalysed by creatinine amidohydrolase: crnA_1 (Mal4_17570), crnA_2 (Mal4_48180).
* Creatinine => N-Methylhydantoin. Creatinine + H2O <=> N-Methylhydantoin + Ammonia (R02922, EC 3.5.4.21). Catalysed by cytosine/creatinine deaminase: tadA_2 (Mal4_16920).
* L-1-Pyrroline-3-hydroxy-5-carboxylate => Hydroxyproline. Hydroxyproline + NAD+ <=> L-1-Pyrroline-3-hydroxy-5-carboxylate + NADH + H+ (R03291, EC 1.5.1.2). Catalysed by pyrroline-5-carboxylate reductase: proC.
* L-1-Pyrroline-3-hydroxy-5-carboxylate => Hydroxyproline. Hydroxyproline + NADP+ <=> L-1-Pyrroline-3-hydroxy-5-carboxylate + NADPH + H+ (R03293, EC 1.5.1.2). Catalysed by pyrroline-5-carboxylate reductase: proC.
* L-erythro-4-Hydroxyglutamate => (4R)-4-Hydroxy-2-oxoglutarate. L-erythro-4-Hydroxyglutamate + 2-Oxoglutarate <=> (4R)-4-Hydroxy-2-oxoglutarate + L-Glutamate (R05052, EC 2.6.1.1). Catalysed by aspartate aminotransferase: Mal4_50550.
* L-erythro-4-Hydroxyglutamate => (4R)-4-Hydroxy-2-oxoglutarate. D-Aspartate + (4R)-4-Hydroxy-2-oxoglutarate <=> Oxaloacetate + L-erythro-4-Hydroxyglutamate (R05053, EC 2.6.1.21). Catalysed by D-alanine transaminase: dat (Mal4_12100).
* cis-3-Hydroxy-L-proline => 1-Pyrroline-2-carboxylate. cis-3-Hydroxy-L-proline <=> 1-Pyrroline-2-carboxylate + H2O (R11625, EC 4.2.1.171). Catalysed by cis-L-3-hydroxyproline dehydratase: hpbD (Mal4_18100).

## Other genes on the map
* Mal4_56890: hypothetical protein [K28013; EC 4.3.1.12]

## Modules complete in this genome
* Proline biosynthesis, glutamate => proline (M00015)
